Lysine degradation - Halococcoides cellulosivorans
KEGG pathway harc00310
Organism: Halococcoides cellulosivorans (Prokaryotes > Archaea > Methanobacteriota > Halococcoides)
Genes are placed on KEGG's reference pathway by orthology. The organism may not use every step.
Class: Metabolism > Amino acid metabolism

## Reactions
Acetoacetyl-CoA => Acetyl-CoA. 2 Acetyl-CoA <=> CoA + Acetoacetyl-CoA (R00238, EC 2.3.1.9). Catalysed by acetyl-CoA C-acetyltransferase: HARCEL1_04625.
Enzyme N6-(dihydrolipoyl)lysine => Enzyme N6-(lipoyl)lysine. Enzyme N6-(dihydrolipoyl)lysine + NAD+ <=> Enzyme N6-(lipoyl)lysine + NADH + H+ (R07618, EC 1.8.1.4). Catalysed by dihydrolipoyl dehydrogenase: lpdA (HARCEL1_00405).
4-Trimethylammoniobutanal => 4-Trimethylammoniobutanoate. 4-Trimethylammoniobutanal + NAD+ + H2O <=> 4-Trimethylammoniobutanoate + NADH + H+ (R03283, EC 1.2.1.3). Catalysed by aldehyde dehydrogenase (NAD+): HARCEL1_01255.
